2-deoxy-D-ribose 1-phosphate degradation in Nocardia coubleae

Class: Carbohydrate degradation. Proteins placed by automatic annotation (unreviewed entries).

Sub-pathway: D-glyceraldehyde 3-phosphate and acetaldehyde from 2-deoxy-alpha-D-ribose 1-phosphate
Step 2 of 2: deoxyribose-phosphate aldolase (EC 4.1.2.4). Genes: deoC (HGA10_10880, A0A846W5L8)
  2-deoxy-D-ribose 5-phosphate = D-glyceraldehyde 3-phosphate + acetaldehyde [RHEA:12821]
